Organism: Digitaria exilis
Source: MapMan bin assignment (PLAZA 5.0)

Genes assigned to this bin (9):
Dexi2A01G0005050 Dexi2B01G0004490 Dexi9A01G0005200 Dexi9A01G0005220 Dexi9B01G0004940 Dexi9B01G0004960 Dexi9B01G0004980 Dexi9B01G0005010 DexiUA01G0009380

MapMan bin: Amino acid metabolism > biosynthesis > shikimate family > tryptophan > tryptophan synthase heterodimer > subunit alpha
Identifier: 4.1.5.3.5.1
Parent bin: Amino acid metabolism > biosynthesis > shikimate family > tryptophan > tryptophan synthase heterodimer
